EMBL GEMs Colwellia marinimaniae MTCD1: genome-scale metabolic model of Colwellia marinimaniae MTCD1
Built automatically with CarveMe from the RefSeq genome (Machado et al. 2018, PMID 30192979).

The model has 1582 reactions, 1147 metabolites and 732 genes. Metabolites by compartment: cytosol 817, periplasm 189, extracellular space 141.
The model file names no subsystems; reactions are grouped by the subsystem or pathway that their identifiers have in BiGG, VMH, KEGG or MetaCyc, so a group may be only a fragment of its pathway.

Subsystems (reactions, genes):
- Glycerophospholipid metabolism: 165, 19
- Cofactor and Prosthetic Group Biosynthesis: 146, 126
- Exchange and demand reactions: 143, 0
- Cell Envelope Biosynthesis: 117, 49
- Transport, Inner Membrane: 111, 27
- Nucleotide Salvage Pathway: 98, 60
- Membrane Lipid Metabolism: 58, 32
- Alternate Carbon Metabolism: 56, 42
- Transport, Outer Membrane Porin: 56, 4
- Lipopolysaccharide Biosynthesis / Recycling: 46, 23
- Transport: 44, 25
- Transport, extracellular: 34, 15
- Arginine and proline metabolism: 31, 31
- Inorganic Ion Transport and Metabolism: 31, 29
- Murein Recycling: 25, 17
- Purine and Pyrimidine Biosynthesis: 24, 23
- Valine, leucine, and isoleucine metabolism: 20, 19
- Tyrosine, Tryptophan, and Phenylalanine Metabolism: 20, 19
- Transport, Outer Membrane: 20, 16
- Histidine metabolism: 16, 16
- Methionine Metabolism: 15, 13
- Reactions with no subsystem: 15, 10
- Glycolysis / Gluconeogenesis: 14, 19
- Cysteine Metabolism: 13, 30
- Threonine and Lysine Metabolism: 13, 15
- Folate Metabolism: 12, 12
- Murein Biosynthesis: 12, 6
- Citric Acid Cycle: 11, 17
- Oxidative Phosphorylation: 11, 24
- Pentose phosphate pathway: 11, 10
- PHAs Metabolism: 10, 1
- Pyruvate metabolism: 10, 10
- Aromatic Compound degradation: 9, 2
- Alanine and Aspartate Metabolism: 8, 11
- Glycine and Serine Metabolism: 8, 10
- Nitrogen metabolism: 7, 10
- 4 hydroxyphenylacetate catabolism: 6, 1
- Lysine metabolism: 6, 7
- Anaplerotic Reactions: 6, 10
- Carbohydrates and related molecules: 5, 2
- Fatty Acid Metabolism: 5, 5
- Amino acids and related molecules: 5, 2
- Glutamate metabolism: 5, 7
- Lipids: 4, 1
- Sulfur metabolism: 4, 3
- Methylglyoxal Metabolism: 4, 6
- NAD Metabolism: 4, 2
- Fatty Acid Degradation: 3, 4
- Amino Acid Metabolism: 3, 3
- Glycerolipid metabolism: 3, 2
- Nucleotides: 3, 3
- Fatty acid activation: 3, 2
- Glycine, serine, alanine, and threonine metabolism: 3, 2
- Tyrosine metabolism: 2, 1
- Vitamins and Cofactor Biosynthesis: 2, 1
- TCA cycle: 2, 0
- Glycine, serine and threonine metabolism: 2, 1
- Starch and sucrose metabolism: 2, 3
- Riboflavin metabolism: 2, 3
- Energy Metabolism: 2, 0
- Galactose metabolism: 2, 0
- Glyoxylate Metabolism: 2, 1
- Biomass and maintenance functions: 2, 3
- Gluconeogenesis: 2, 2
- Pentose and glucuronate interconversions: 2, 0
- Glycogen and sucrose metabolism: 2, 1
- Xylan Metabolism: 2, 1
- Thiamine metabolism: 1, 0
- IMP Biosynthesis: 1, 2
- 1 2 Propanediol Catabolism: 1, 0
- Cellulose Metabolism: 1, 1
- Other Amino Acid Metabolism: 1, 1
- Other function: 1, 1
- Alternate Carbon and Nitrogen source, Amines and Polyamines Metabolism: 1, 1
- Folate biosynthesis: 1, 1
- UTP/CTP de novo Synthesis: 1, 0
- Tetrahydrobiopterin: 1, 1
- Valine, leucine and isoleucine degradation: 1, 0
- Fructose and mannose metabolism: 1, 0
- Methane metabolism: 1, 2
- Photosynthesis: 1, 0
- Calvin cycle/Pentose phosphate pathway: 1, 1
- Glutathione metabolism: 1, 1
- Butanoate metabolism: 1, 1
- Terpenoid backbone biosynthesis: 1, 1
- Citrate cycle (TCA cycle): 1, 1
- Respiratory chain: 1, 1
- Nucleotide Metabolism: 1, 1
- Polyprenyl Metabolism: 1, 1
- Inositol phosphate metabolism: 1, 0
- Propanoate metabolism: 1, 1
- Wood Ljungadhl Pathway: 1, 0
- Other: 1, 0
- Nitrite metabolism: 1, 1
- Central Metabolism: 1, 2
- Homogentisate Pathway: 1, 1
- Putative Transporters: 1, 1
- Vitamin B6 metabolism: 1, 1
- Pyridoxine Metabolism: 1, 1
- Secondary transporters: 1, 1
- Alanine, aspartate and glutamate metabolism: 1, 1
- Oxidoreduction of electron transfer metabolites: 1, 1
- SUCC transport: 1, 1
- Phosphate and sulfur: 1, 1
- Lipopolysaccharide biosynthesis: 1, 1
- Cofactor and Prosthetic Group Metabolism: 1, 6
- Tryptophan metabolism: 1, 1
- Aminosugar metabolism: 1, 1
- Nucleotides and nucleic acids: 1, 0

Biomass reaction Biomass reaction: 0.000215957 10-Formyltetrahydrofolate + 0.497466 L-Alanine + 0.000215957 S-Adenosyl-L-methionine + 0.286451 L-Arginine + 0.233442 L-Asparagine + 0.233442 L-Aspartate + 52.4155 ATP + 0.00504062 Calcium + 0.00504062 Chloride + 0.000557809 Coenzyme A + 9.68419e-05 Co2+ + 0.129292 CTP + 0.000686609 Cu2+ + 0.0886878 L-Cysteine + 0.0253397 DATP + 0.0261638 DCTP + 0.0261638 DGTP + 0.0253397 DTTP + 0.000215957 Flavin adenine dinucleotide oxidized + 0.00650293 Fe2+ + 0.00756142 Fe3+ + 0.254849 L-Glutamine + 0.254849 L-Glutamate + 0.59329 Glycine + 0.208303 GTP + 47.0666 H2O + 0.0917461 L-Histidine + 0.281354 L-Isoleucine + 0.189029 Potassium + 0.436303 L-Leucine + 0.332324 L-Lysine + 0.148832 L-Methionine + 0.00840103 Magnesium + 0.000215957 5,10-Methylenetetrahydrofolate + 0.000669178 Mn2+ + 9.68419e-05 Menaquinol 8 + 0.00177318 Nicotinamide adenine dinucleotide + 0.000432883 Nicotinamide adenine dinucleotide phosphate + 0.179414 L-Phenylalanine + 0.214074 L-Proline + 0.000215957 Pyridoxal 5'-phosphate + 0.000215957 Riboflavin + 0.208977 L-Serine + 0.004201 Sulfate + 0.000215957 5,6,7,8-Tetrahydrofolate + 0.000215957 Thiamine diphosphate + 0.245675 L-Threonine + 0.0550478 L-Tryptophan + 0.133541 L-Tyrosine + 0.0968419 Undecaprenyl-diphospho-N-acetylmuramoyl-(N-acetylglucosamine)-L-ala-D-glu-meso-2,6-diaminopimeloyl-D-ala-D-ala + 0.139553 UTP + 0.409798 L-Valine + 0.000330231 Zinc => 52.2462 ADP + 52.2462 H+ + 52.242 Phosphate + 0.749462 Diphosphate